L-homocysteine biosynthesis in Polaribacter irgensii 23-P

Class: Amino-acid biosynthesis. Proteins placed by automatic annotation (unreviewed entries).

Sub-pathway: L-homocysteine from S-adenosyl-L-homocysteine
Step 1 of 1: adenosylhomocysteinase (EC 3.13.2.1). Genes: ahcY (PI23P_05637, A4BYB4)
  S-adenosyl-L-homocysteine + H2O = L-homocysteine + adenosine [RHEA:21708]
